Organism: Ampelomyces quisqualis. Proteins placed by automatic annotation (unreviewed entries).

Sub-pathway: isopentenyl diphosphate from (R)-mevalonate
Step 1 of 3: mevalonate kinase (EC 2.7.1.36). Genes: BDU57DRAFT_4980 (A0A6A5QXI0)
  (R)-mevalonate + ATP = (R)-5-phosphomevalonate + ADP + H(+) [RHEA:17065]
Step 2 of 3: phosphomevalonate kinase (EC 2.7.4.2). Genes: BDU57DRAFT_517977 (A0A6A5QI81)
  (R)-5-phosphomevalonate + ATP = (R)-5-diphosphomevalonate + ADP [RHEA:16341]
Step 3 of 3: diphosphomevalonate decarboxylase (EC 4.1.1.33). Genes: BDU57DRAFT_511151 (A0A6A5R2X6)
  (R)-5-diphosphomevalonate + ATP = isopentenyl diphosphate + ADP + CO2 + phosphate [RHEA:23732]

Not placed at a step:
Other members. Genes: BDU57DRAFT_426903 (A0A6A5QVJ5)

Pathway: isopentenyl diphosphate biosynthesis via mevalonate pathway (isoprenoid biosynthesis) in Ampelomyces quisqualis.
